A pathway in Mus musculus.

Steps of the pathway:
- Pcsk9 -> Pcsk9:Ldlr complex
- Pcsk9:Ldlr complex -> Pcsk9:Ldlr complex
- Ldlr -> Pcsk9:Ldlr complex
- Ldlr -> Ldlr
- nucleus -> nucleus
- Pcsk9:Ldlr complex => nucleus
- Pcsk9 [golgi apparatus] => Pcsk9:Ldlr complex
- Pcsk9 [golgi apparatus] -> Pcsk9

Gene products (2): Ldlr, Pcsk9

Small molecules: LDL cholesterol

Pathway name: PCSK9-mediated LDL receptor degradation
Mus musculus pathway, WikiPathways WP2846
This pathway was inferred from Homo sapiens pathway WP2846.gpml (WP2846_r135533) with a 100.0% conversion rate.
Classified as: lipoprotein metabolic pathway; cholesterol metabolic pathway; hepatocyte

Exogenously, circulating PCSK9 (Proprotein convertase subtilisin/kexin type 9) protein binds to LDLR (LDL receptor). Once internalized into the liver cell, the PCSK9 protein directs the LDLR to the lysosome for degradation. Intrinsically, PCSK9, which is secreted from the Golgi apparatus, binds the LDLR before it reaches the cell surface, leading it to lysosomal degradation. However, the precise mechanisms by which the intrinsic degradation pathway operates are still unknown. Abbreviations: LDLR, LDL receptor; PCSK9, proprotein convertase subtilisin/kexin type 9.

Diagram labels: Hepatocyte; Endocytosis; Endosome; LDL-receptor recycling; LDL-receptor synthesis; Lysosomal degradation; Secretion
References:
- Brautbar A et al. (2011) Pharmacological strategies for lowering LDL cholesterol: statins and beyond. Nat Rev Cardiol. PMID 21321561